Sulfur metabolism in Drosophila simulans

Class: Energy metabolism. Proteins placed by automatic annotation (unreviewed entries).

Other members. Genes: Dsim\GD15611 (Dsim_GD15611, B4R791)
